L-serine biosynthesis in Granulicella tundricola MP5ACTX9

Class: Amino-acid biosynthesis. Proteins placed by automatic annotation (unreviewed entries).

Sub-pathway: L-serine from 3-phospho-D-glycerate
Step 1 of 3: phosphoglycerate dehydrogenase (EC 1.1.1.95); 2-oxoglutarate reductase (EC 1.1.1.399). Genes: AciX9_3593 (E8X4V7)
  (2R)-3-phosphoglycerate + NAD(+) = 3-phosphooxypyruvate + NADH + H(+) [RHEA:12641]
  (R)-2-hydroxyglutarate + NAD(+) = 2-oxoglutarate + NADH + H(+) [RHEA:49612]
